MapMan bin: Protein modification > phosphorylation > protein aspartate phosphatase superfamily > FCP phosphatase families > subcluster H/CPL1-2 phosphatase
Species: Ananas comosus
Database: MapMan bin assignment (PLAZA 5.0)
Identifier: 18.4.26.1.5
Parent bin: Protein modification > phosphorylation > protein aspartate phosphatase superfamily > FCP phosphatase families

Genes assigned to this bin (2):
- Aco000476
- Aco016344
